One subsystem of EMBL GEMs Massilia niastensis DSM 21313, a genome-scale metabolic model of Massilia niastensis DSM 21313: 177 reactions and 23 genes (part 1 of 2).
The model file names no subsystems; reactions are grouped by the subsystem or pathway that their identifiers have in BiGG, VMH, KEGG or MetaCyc, so a group may be only a fragment of its pathway.

- Dodecanoyl-ACP (n-C12:0ACP) + H+ + Phosphate => Acyl carrier protein + Dodecanoly-phosphate (n-C12:0) in the cytosol. Acyl-(acyl carrier protein):phosphate acyltransferase (C12:0), encoded by WP_026354455.1 or (WP_020653257.1 and WP_026354455.1).
- Dodecanoly-phosphate (n-C12:0) + Glycerol 3-phosphate => 1-dodecanoyl-sn-glycerol 3-phosphate + H+ + Phosphate in the cytosol. Acyl-phosphate:glycerol-3-phosphate acyltransferase (C12:0), encoded by WP_020655624.1.
- 1-dodecanoyl-sn-glycerol 3-phosphate + Dodecanoyl-ACP (n-C12:0ACP) => Acyl carrier protein + 1,2-didodecanoyl-sn-glycerol 3-phosphate in the cytosol. 1-tetradecanoyl-sn-glycerol 3-phosphate O-acyltransferase (n-C12:0) (EC 2.3.1.51), encoded by WP_020652032.1.
- CTP + H+ + 1,2-didodecanoyl-sn-glycerol 3-phosphate => CDP-1,2-didodecanoylglycerol + Diphosphate in the cytosol. CDP-diacylglycerol synthetase (n-C12:0) (EC 2.7.7.41), encoded by WP_020656597.1.
- CDP-1,2-didodecanoylglycerol + Glycerol 3-phosphate => CMP + H+ + Phosphatidylglycerophosphate (didodecanoyl, n-C12:0) in the cytosol. Phosphatidylglycerol synthase (n-C12:0) (EC 2.7.8.5), encoded by WP_020653274.1.
- CDP-1,2-didodecanoylglycerol + L-Serine => CMP + H+ + Phosphatidylserine (didodecanoyl, n-C12:0) in the cytosol. Phosphatidylserine syntase (n-C12:0) (EC 2.7.8.8), encoded by WP_020654414.1 or WP_026354401.1.
- H+ + Phosphatidylserine (didodecanoyl, n-C12:0) => CO2 + Phosphatidylethanolamine (didodecanoyl, n-C12:0) in the cytosol. Phosphatidylserine decarboxylase (n-C12:0) (EC 4.1.1.65), encoded by WP_020653234.1.
- H2O + 1,2-didodecanoyl-sn-glycerol 3-phosphate => 1,2-Diacyl-sn-glycerol (didodecanoyl, n-C12:0) + Phosphate in the cytosol. Phosphatidate phosphatase (n-C12:0), no gene assigned.
- 1,2-Diacyl-sn-glycerol (didodecanoyl, n-C12:0) + ATP => ADP + H+ + 1,2-didodecanoyl-sn-glycerol 3-phosphate in the cytosol. Diacylglycerol kinase (n-C12:0), encoded by WP_020653460.1 or WP_020655044.1.
- H+ + Myristoyl-ACP (n-C14:0ACP) + Phosphate => Acyl carrier protein + Tetradecanoyl-phosphate (n-C14:0) in the cytosol. Acyl-(acyl carrier protein):phosphate acyltransferase (C14:0), encoded by WP_026354455.1 or (WP_020653257.1 and WP_026354455.1).
- Glycerol 3-phosphate + Tetradecanoyl-phosphate (n-C14:0) => 1-tetradecanoyl-sn-glycerol 3-phosphate + H+ + Phosphate in the cytosol. Acyl-phosphate:glycerol-3-phosphate acyltransferase (C14:0), encoded by WP_020655624.1.
- 1-tetradecanoyl-sn-glycerol 3-phosphate + Myristoyl-ACP (n-C14:0ACP) => Acyl carrier protein + 1,2-ditetradecanoyl-sn-glycerol 3-phosphate in the cytosol. 1-tetradecanoyl-sn-glycerol 3-phosphate O-acyltransferase (n-C14:0) (EC 2.3.1.51), encoded by WP_020652032.1.
- CTP + H+ + 1,2-ditetradecanoyl-sn-glycerol 3-phosphate => CDP-1,2-ditetradecanoylglycerol + Diphosphate in the cytosol. CDP-diacylglycerol synthetase (n-C14:0) (EC 2.7.7.41), no gene assigned.
- CDP-1,2-ditetradecanoylglycerol + Glycerol 3-phosphate => CMP + H+ + Phosphatidylglycerophosphate (ditetradecanoyl, n-C14:0) in the cytosol. Phosphatidylglycerol synthase (n-C14:0), encoded by WP_020653274.1.
- CDP-1,2-ditetradecanoylglycerol + L-Serine => CMP + H+ + Phosphatidylserine (ditetradecanoyl, n-C14:0) in the cytosol. Phosphatidylserine syntase (n-C14:0), encoded by WP_020654414.1.
- H+ + Phosphatidylserine (ditetradecanoyl, n-C14:0) => CO2 + Phosphatidylethanolamine (ditetradecanoyl, n-C14:0) in the cytosol. Phosphatidylserine decarboxylase (n-C14:0), encoded by WP_020653234.1.
- H2O + 1,2-ditetradecanoyl-sn-glycerol 3-phosphate => 1,2-Diacyl-sn-glycerol (ditetradecanoyl, n-C14:0) + Phosphate in the cytosol. Phosphatidate phosphatase (n-C14:0), no gene assigned.
- 1,2-Diacyl-sn-glycerol (ditetradecanoyl, n-C14:0) + ATP => ADP + H+ + 1,2-ditetradecanoyl-sn-glycerol 3-phosphate in the cytosol. Diacylglycerol kinase (n-C14:0), encoded by WP_020653460.1 or WP_020655044.1.
- H+ + Phosphate + Cis-tetradec-7-enoyl-[acyl-carrier protein] (n-C14:1) => Acyl carrier protein + Tetradecanoyl-phosphate (n-C14:1) in the cytosol. Acyl-(acyl carrier protein):phosphate acyltransferase (C14:1), encoded by WP_026354455.1 or (WP_020653257.1 and WP_026354455.1).
- Glycerol 3-phosphate + Tetradecanoyl-phosphate (n-C14:1) => 1-tetradec-7-enoyl-sn-glycerol 3-phosphate + H+ + Phosphate in the cytosol. Acyl-phosphate:glycerol-3-phosphate acyltransferase (C14:1), encoded by WP_020655624.1.
- 1-tetradec-7-enoyl-sn-glycerol 3-phosphate + Cis-tetradec-7-enoyl-[acyl-carrier protein] (n-C14:1) => Acyl carrier protein + 1,2-ditetradec-7-enoyl-sn-glycerol 3-phosphate in the cytosol. 1-tetradec-7-enoyl-sn-glycerol 3-phosphate O-acyltransferase (n-C14:1) (EC 2.3.1.51), encoded by WP_020652032.1.
- CTP + H+ + 1,2-ditetradec-7-enoyl-sn-glycerol 3-phosphate => CDP-1,2-ditetradec-7-enoylglycerol + Diphosphate in the cytosol. CDP-diacylglycerol synthetase (n-C14:1) (EC 2.7.7.41), no gene assigned.
- CDP-1,2-ditetradec-7-enoylglycerol + Glycerol 3-phosphate => CMP + H+ + Phosphatidylglycerophosphate (ditetradec-7-enoyl, n-C14:1) in the cytosol. Phosphatidylglycerol synthase (n-C14:1), encoded by WP_020653274.1.
- CDP-1,2-ditetradec-7-enoylglycerol + L-Serine => CMP + H+ + Phosphatidylserine (ditetradec-7-enoyl, n-C14:1) in the cytosol. Phosphatidylserine syntase (n-C14:1), encoded by WP_020654414.1.
- H+ + Phosphatidylserine (ditetradec-7-enoyl, n-C14:1) => CO2 + Phosphatidylethanolamine (ditetradec-7-enoyl, n-C14:1) in the cytosol. Phosphatidylserine decarboxylase (n-C14:1), encoded by WP_020653234.1.
- H2O + 1,2-ditetradec-7-enoyl-sn-glycerol 3-phosphate => 1,2-Diacyl-sn-glycerol (ditetradec-7-enoyl, n-C14:1) + Phosphate in the cytosol. Phosphatidate phosphatase (n-C14:1), no gene assigned.
- 1,2-Diacyl-sn-glycerol (ditetradec-7-enoyl, n-C14:1) + ATP => ADP + H+ + 1,2-ditetradec-7-enoyl-sn-glycerol 3-phosphate in the cytosol. Diacylglycerol kinase (n-C14:1), encoded by WP_020653460.1 or WP_020655044.1.
- H+ + Palmitoyl-ACP (n-C16:0ACP) + Phosphate => Acyl carrier protein + Hexadecanoyl-phosphate (n-C16:0) in the cytosol. Acyl-(acyl carrier protein):phosphate acyltransferase (C16:0), encoded by WP_026354455.1 or (WP_020653257.1 and WP_026354455.1).
- Glycerol 3-phosphate + Hexadecanoyl-phosphate (n-C16:0) => 1-hexadecanoyl-sn-glycerol 3-phosphate + H+ + Phosphate in the cytosol. Acyl-phosphate:glycerol-3-phosphate acyltransferase (C16:0), encoded by WP_020655624.1.
- 1-hexadecanoyl-sn-glycerol 3-phosphate + Palmitoyl-ACP (n-C16:0ACP) => Acyl carrier protein + 1,2-dihexadecanoyl-sn-glycerol 3-phosphate in the cytosol. 1-hexadecanoyl-sn-glycerol 3-phosphate O-acyltransferase (n-C16:0) (EC 2.3.1.51), encoded by WP_020652019.1 or WP_020652032.1.
- CTP + H+ + 1,2-dihexadecanoyl-sn-glycerol 3-phosphate => CDP-1,2-dihexadecanoylglycerol + Diphosphate in the cytosol. CDP-diacylglycerol synthetase (n-C16:0) (EC 2.7.7.41), encoded by WP_020656597.1.
- CDP-1,2-dihexadecanoylglycerol + Glycerol 3-phosphate => CMP + H+ + Phosphatidylglycerophosphate (dihexadecanoyl, n-C16:0) in the cytosol. Phosphatidylglycerol synthase (n-C16:0) (EC 2.7.8.5), encoded by WP_020653274.1.
- CDP-1,2-dihexadecanoylglycerol + L-Serine => CMP + H+ + Phosphatidylserine (dihexadecanoyl, n-C16:0) in the cytosol. Phosphatidylserine syntase (n-C16:0) (EC 2.7.8.8), encoded by WP_020654414.1 or WP_026354401.1.
- H+ + Phosphatidylserine (dihexadecanoyl, n-C16:0) => CO2 + Phosphatidylethanolamine (dihexadecanoyl, n-C16:0) in the cytosol. Phosphatidylserine decarboxylase (n-C16:0) (EC 4.1.1.65), encoded by WP_020653234.1.
- H2O + 1,2-dihexadecanoyl-sn-glycerol 3-phosphate => 1,2-Diacyl-sn-glycerol (dihexadecanoyl, n-C16:0) + Phosphate in the cytosol. Phosphatidate phosphatase (n-C16:0) (EC 3.1.3.4), encoded by WP_020653718.1.
- 1,2-Diacyl-sn-glycerol (dihexadecanoyl, n-C16:0) + ATP => ADP + H+ + 1,2-dihexadecanoyl-sn-glycerol 3-phosphate in the cytosol. Diacylglycerol kinase (n-C16:0) (EC 2.7.1.107), encoded by WP_020653460.1 or WP_020655044.1.
- H+ + Cis-hexadec-9-enoyl-[acyl-carrier protein] (n-C16:1) + Phosphate => Acyl carrier protein + Hexadecanoyl-phosphate (n-C16:1) in the cytosol. Acyl-(acyl carrier protein):phosphate acyltransferase (C16:1), encoded by WP_026354455.1 or (WP_020653257.1 and WP_026354455.1).
- Glycerol 3-phosphate + Hexadecanoyl-phosphate (n-C16:1) => 1-hexadec-9-enoyl-sn-glycerol 3-phosphate + H+ + Phosphate in the cytosol. Acyl-phosphate:glycerol-3-phosphate acyltransferase (C16:1), encoded by WP_020655624.1.
- 1-hexadec-9-enoyl-sn-glycerol 3-phosphate + Cis-hexadec-9-enoyl-[acyl-carrier protein] (n-C16:1) => Acyl carrier protein + 1,2-dihexadec-9-enoyl-sn-glycerol 3-phosphate in the cytosol. 1-hexadec-7-enoyl-sn-glycerol 3-phosphate O-acyltransferase (n-C16:1) (EC 2.3.1.51), encoded by WP_020652032.1.
- CTP + H+ + 1,2-dihexadec-9-enoyl-sn-glycerol 3-phosphate => CDP-1,2-dihexadec-9-enoylglycerol + Diphosphate in the cytosol. CDP-diacylglycerol synthetase (n-C16:1) (EC 2.7.7.41), encoded by WP_020656597.1.
- CDP-1,2-dihexadec-9-enoylglycerol + Glycerol 3-phosphate => CMP + H+ + Phosphatidylglycerophosphate (dihexadec-9-enoyl, n-C16:1) in the cytosol. Phosphatidylglycerol synthase (n-C16:1) (EC 2.7.8.5), encoded by WP_020653274.1.
- CDP-1,2-dihexadec-9-enoylglycerol + L-Serine => CMP + H+ + Phosphatidylserine (dihexadec-9-enoyl, n-C16:1) in the cytosol. Phosphatidylserine syntase (n-C16:1) (EC 2.7.8.8), encoded by WP_020654414.1 or WP_026354401.1.
- H+ + Phosphatidylserine (dihexadec-9-enoyl, n-C16:1) => CO2 + Phosphatidylethanolamine (dihexadec-9enoyl, n-C16:1) in the cytosol. Phosphatidylserine decarboxylase (n-C16:1) (EC 4.1.1.65), encoded by WP_020653234.1.
- H+ + Octadecanoyl-ACP (n-C18:0ACP) + Phosphate => Acyl carrier protein + Octadecanoyl-phosphate (n-C18:0) in the cytosol. Acyl-(acyl carrier protein):phosphate acyltransferase (C18:0), encoded by WP_026354455.1 or (WP_020653257.1 and WP_026354455.1).
- Glycerol 3-phosphate + Octadecanoyl-phosphate (n-C18:0) => 1-octadecanoyl-sn-glycerol 3-phosphate + H+ + Phosphate in the cytosol. Acyl-phosphate:glycerol-3-phosphate acyltransferase (C18:0), encoded by WP_020655624.1.
- 1-octadecanoyl-sn-glycerol 3-phosphate + Octadecanoyl-ACP (n-C18:0ACP) => Acyl carrier protein + 1,2-dioctadecanoyl-sn-glycerol 3-phosphate in the cytosol. 1-octadecanoyl-sn-glycerol 3-phosphate O-acyltransferase (n-C18:0) (EC 2.3.1.51), encoded by WP_020652032.1.
- CTP + H+ + 1,2-dioctadecanoyl-sn-glycerol 3-phosphate => CDP-1,2-dioctadecanoylglycerol + Diphosphate in the cytosol. CDP-diacylglycerol synthetase (n-C18:0) (EC 2.7.7.41), encoded by WP_020656597.1.
- CDP-1,2-dioctadecanoylglycerol + Glycerol 3-phosphate => CMP + H+ + Phosphatidylglycerophosphate (dioctadecanoyl, n-C18:0) in the cytosol. Phosphatidylglycerol synthase (n-C18:0) (EC 2.7.8.5), encoded by WP_020653274.1.
- CDP-1,2-dioctadecanoylglycerol + L-Serine => CMP + H+ + Phosphatidylserine (dioctadecanoyl, n-C18:0) in the cytosol. Phosphatidylserine syntase (n-C18:0) (EC 2.7.8.8), encoded by WP_020654414.1 or WP_026354401.1.
- H+ + Phosphatidylserine (dioctadecanoyl, n-C18:0) => CO2 + Phosphatidylethanolamine (dioctadecanoyl, n-C18:0) in the cytosol. Phosphatidylserine decarboxylase (n-C18:0) (EC 4.1.1.65), encoded by WP_020653234.1.
- H2O + 1,2-dioctadecanoyl-sn-glycerol 3-phosphate => 1,2-Diacyl-sn-glycerol (dioctadecanoyl, n-C18:0) + Phosphate in the cytosol. Phosphatidate phosphatase (n-C18:0), no gene assigned.
- 1,2-Diacyl-sn-glycerol (dioctadecanoyl, n-C18:0) + ATP => ADP + H+ + 1,2-dioctadecanoyl-sn-glycerol 3-phosphate in the cytosol. Diacylglycerol kinase (n-C18:0), encoded by WP_020653460.1 or WP_020655044.1.
- H+ + Cis-octadec-11-enoyl-[acyl-carrier protein] (n-C18:1) + Phosphate => Acyl carrier protein + Octadecanoyl-phosphate (n-C18:1) in the cytosol. Acyl-(acyl carrier protein):phosphate acyltransferase (C18:1), encoded by WP_026354455.1 or (WP_020653257.1 and WP_026354455.1).
- Glycerol 3-phosphate + Octadecanoyl-phosphate (n-C18:1) => 1-octadec-11-enoyl-sn-glycerol 3-phosphate + H+ + Phosphate in the cytosol. Acyl-phosphate:glycerol-3-phosphate acyltransferase (C18:1), encoded by WP_020655624.1.
- 1-octadec-11-enoyl-sn-glycerol 3-phosphate + Cis-octadec-11-enoyl-[acyl-carrier protein] (n-C18:1) => Acyl carrier protein + 1,2-dioctadec-11-enoyl-sn-glycerol 3-phosphate in the cytosol. 1-octadec-7-enoyl-sn-glycerol 3-phosphate O-acyltransferase (n-C18:1) (EC 2.3.1.51), encoded by WP_020652032.1.
- CTP + H+ + 1,2-dioctadec-11-enoyl-sn-glycerol 3-phosphate => CDP-1,2-dioctadec-11-enoylglycerol + Diphosphate in the cytosol. CDP-diacylglycerol synthetase (n-C18:1) (EC 2.7.7.41), encoded by WP_020656597.1.
- CDP-1,2-dioctadec-11-enoylglycerol + Glycerol 3-phosphate => CMP + H+ + Phosphatidylglycerophosphate (dioctadec-11-enoyl, n-C18:1) in the cytosol. Phosphatidylglycerol synthase (n-C18:1) (EC 2.7.8.5), encoded by WP_020653274.1.
- CDP-1,2-dioctadec-11-enoylglycerol + L-Serine => CMP + H+ + Phosphatidylserine (dioctadec-11-enoyl, n-C18:1) in the cytosol. Phosphatidylserine syntase (n-C18:1) (EC 2.7.8.8), encoded by WP_020654414.1 or WP_026354401.1.
- H+ + Phosphatidylserine (dioctadec-11-enoyl, n-C18:1) => CO2 + Phosphatidylethanolamine (dioctadec-11-enoyl, n-C18:1) in the cytosol. Phosphatidylserine decarboxylase (n-C18:1) (EC 4.1.1.65), encoded by WP_020653234.1.
- 1,2-Diacyl-sn-glycerol (dihexadec-9-enoyl, n-C16:1) + ATP => ADP + H+ + 1,2-dihexadec-9-enoyl-sn-glycerol 3-phosphate in the cytosol. Diacylglycerol kinase (n-C16:1), encoded by WP_020653460.1 or WP_020655044.1.
- 1,2-Diacyl-sn-glycerol (dioctadec-11-enoyl, n-C18:1) + ATP => ADP + H+ + 1,2-dioctadec-11-enoyl-sn-glycerol 3-phosphate in the cytosol. Diacylglycerol kinase (n-C18:1), encoded by WP_020653460.1 or WP_020655044.1.
- Sn-Glycero-3-phosphocholine + H2O => Choline + Glycerol 3-phosphate + H+ in the cytosol. Glycerophosphodiester phosphodiesterase (Glycerophosphocholine) (EC 3.1.4.46), encoded by WP_020655190.1.
- Glycerol 3-phosphate + Nicotinamide adenine dinucleotide <=> Dihydroxyacetone phosphate + H+ + Nicotinamide adenine dinucleotide - reduced in the cytosol. Glycerol-3-phosphate dehydrogenase (NAD) (EC 1.1.1.94), encoded by WP_020653793.1 or WP_020654170.1.
- Dihydroxyacetone phosphate + H+ + Nicotinamide adenine dinucleotide phosphate - reduced => Glycerol 3-phosphate + Nicotinamide adenine dinucleotide phosphate in the cytosol. Glycerol-3-phosphate dehydrogenase (NADP) (EC 1.1.1.94), encoded by WP_020653793.1.
- Glycerol 3-phosphate + Menaquinone 7 => Dihydroxyacetone phosphate + Menaquinol 7 in the cytosol. Glycerol 3 phosphate dehydrogenase  menaquinone 7, encoded by WP_020654170.1.
- Glycerophosphoserine + H2O => Glycerol 3-phosphate + H+ + L-Serine in the cytosol. Glycerophosphodiester phosphodiesterase (Glycerophosphoserine) (EC 3.1.4.46), encoded by WP_020655190.1.
- Sn-Glycero-3-phospho-1-inositol + H2O => Glycerol 3-phosphate + H+ + Myo-Inositol in the cytosol. Glycerophosphodiester phosphodiesterase (Glycerophosphoinositol) (EC 3.1.4.44), encoded by WP_020655190.1.
- 2-dodecanoyl-sn-glycerol 3-phosphate + H2O => Dodecanoate (n-C12:0) + Glycerol 3-phosphate + 2 H+ in the cytosol. Lysophospholipase L2 (2-acylglycerophosphotidate, n-C12:0) (EC 3.1.1.5), no gene assigned.
- 2-Acyl-sn-glycero-3-phosphoethanolamine (n-C12:0) + ATP + Dodecanoate (n-C12:0) => AMP + Phosphatidylethanolamine (didodecanoyl, n-C12:0) + Diphosphate in the cytosol. 2-acyl-glycerophospho-ethanolamine acyltransferase (n-C12:0), encoded by WP_020655991.1.
- 2-Acyl-sn-glycero-3-phosphoglycerol (n-C12:0) + ATP + Dodecanoate (n-C12:0) => AMP + Phosphatidylglycerol (didodecanoyl, n-C12:0) + Diphosphate in the cytosol. 2-acyl-glycerophospho-glycerol acyltransferase (n-C12:0), encoded by WP_020655991.1.
- 2-tetradecanoyl-sn-glycerol 3-phosphate + H2O => Glycerol 3-phosphate + 2 H+ + Tetradecanoate (n-C14:0) in the cytosol. Lysophospholipase L2 (2-acylglycerophosphotidate, n-C14:0) (EC 3.1.1.5), no gene assigned.
- 2-Acyl-sn-glycero-3-phosphoethanolamine (n-C14:0) + ATP + Tetradecanoate (n-C14:0) => AMP + Phosphatidylethanolamine (ditetradecanoyl, n-C14:0) + Diphosphate in the cytosol. 2-acyl-glycerophospho-ethanolamine acyltransferase (n-C14:0), encoded by WP_020655991.1.
- 2-Acyl-sn-glycero-3-phosphoglycerol (n-C14:0) + ATP + Tetradecanoate (n-C14:0) => AMP + Phosphatidylglycerol (ditetradecanoyl, n-C14:0) + Diphosphate in the cytosol. 2-acyl-glycerophospho-glycerol acyltransferase (n-C14:0), encoded by WP_020655991.1.
- 2-tetradec-7-enoyl-sn-glycerol 3-phosphate + H2O => Glycerol 3-phosphate + 2 H+ + Tetradecenoate (n-C14:1) in the cytosol. Lysophospholipase L2 (2-acylglycerophosphotidate, n-C14:1) (EC 3.1.1.5), no gene assigned.
- 2-Acyl-sn-glycero-3-phosphoethanolamine (n-C14:1) + ATP + Tetradecenoate (n-C14:1) => AMP + Phosphatidylethanolamine (ditetradec-7-enoyl, n-C14:1) + Diphosphate in the cytosol. 2-acyl-glycerophospho-ethanolamine acyltransferase (n-C14:1), encoded by WP_020655991.1.
- 2-Acyl-sn-glycero-3-phosphoglycerol (n-C14:1) + ATP + Tetradecenoate (n-C14:1) => AMP + Phosphatidylglycerol (ditetradec-7-enoyl, n-C14:1) + Diphosphate in the cytosol. 2-acyl-glycerophospho-glycerol acyltransferase (n-C14:1), encoded by WP_020655991.1.
- 2-hexadecanoyl-sn-glycerol 3-phosphate + H2O => Glycerol 3-phosphate + 2 H+ + Hexadecanoate (n-C16:0) in the cytosol. Lysophospholipase L2 (2-acylglycerophosphotidate, n-C16:0) (EC 3.1.1.5), no gene assigned.
- 2-Acyl-sn-glycero-3-phosphoethanolamine (n-C16:0) + ATP + Hexadecanoate (n-C16:0) => AMP + Phosphatidylethanolamine (dihexadecanoyl, n-C16:0) + Diphosphate in the cytosol. 2-acyl-glycerophospho-ethanolamine acyltransferase (n-C16:0) (EC 2.3.1.40), encoded by WP_020655991.1.
- 2-Acyl-sn-glycero-3-phosphoglycerol (n-C16:0) + ATP + Hexadecanoate (n-C16:0) => AMP + Phosphatidylglycerol (dihexadecanoyl, n-C16:0) + Diphosphate in the cytosol. 2-acyl-glycerophospho-glycerol acyltransferase (n-C16:0), encoded by WP_020655991.1.
- 2-hexadec-9-enoyl-sn-glycerol 3-phosphate + H2O => Glycerol 3-phosphate + 2 H+ + Hexadecenoate (n-C16:1) in the cytosol. Lysophospholipase L2 (2-acylglycerophosphotidate, n-C16:1), no gene assigned.
- 2-Acyl-sn-glycero-3-phosphoethanolamine (n-C16:1) + ATP + Hexadecenoate (n-C16:1) => AMP + Phosphatidylethanolamine (dihexadec-9enoyl, n-C16:1) + Diphosphate in the cytosol. 2-acyl-glycerophospho-ethanolamine acyltransferase (n-C16:1), encoded by WP_020655991.1.
- 2-Acyl-sn-glycero-3-phosphoglycerol (n-C16:1) + ATP + Hexadecenoate (n-C16:1) => AMP + Phosphatidylglycerol (dihexadec-9-enoyl, n-C16:1) + Diphosphate in the cytosol. 2-acyl-glycerophospho-glycerol acyltransferase (n-C16:1), encoded by WP_020655991.1.
- 2-octadecanoyl-sn-glycerol 3-phosphate + H2O => Glycerol 3-phosphate + 2 H+ + Octadecanoate (n-C18:0) in the cytosol. Lysophospholipase L2 (2-acylglycerophosphotidate, n-C18:0) (EC 3.1.1.5), no gene assigned.
- 2-Acyl-sn-glycero-3-phosphoethanolamine (n-C18:0) + ATP + Octadecanoate (n-C18:0) => AMP + Phosphatidylethanolamine (dioctadecanoyl, n-C18:0) + Diphosphate in the cytosol. 2-acyl-glycerophospho-ethanolamine acyltransferase (n-C18:0) (EC 2.3.1.40), encoded by WP_020655991.1.
- 2-Acyl-sn-glycero-3-phosphoglycerol (n-C18:0) + ATP + Octadecanoate (n-C18:0) => AMP + Phosphatidylglycerol (dioctadecanoyl, n-C18:0) + Diphosphate in the cytosol. 2-acyl-glycerophospho-glycerol acyltransferase (n-C18:0), encoded by WP_020655991.1.
- 2-octadec-11-enoyl-sn-glycerol 3-phosphate + H2O => Glycerol 3-phosphate + 2 H+ + Octadecenoate (n-C18:1) in the cytosol. Lysophospholipase L2 (2-acylglycerophosphotidate, n-C18:1), no gene assigned.
- 2-Acyl-sn-glycero-3-phosphoethanolamine (n-C18:1) + ATP + Octadecenoate (n-C18:1) => AMP + Phosphatidylethanolamine (dioctadec-11-enoyl, n-C18:1) + Diphosphate in the cytosol. 2-acyl-glycerophospho-ethanolamine acyltransferase (n-C18:1), encoded by WP_020655991.1.
- 2-Acyl-sn-glycero-3-phosphoglycerol (n-C18:1) + ATP + Octadecenoate (n-C18:1) => AMP + Phosphatidylglycerol (dioctadec-11-enoyl, n-C18:1) + Diphosphate in the cytosol. 2-acyl-glycerophospho-glycerol acyltransferase (n-C18:1), encoded by WP_020655991.1.
- 2-Acyl-sn-glycero-3-phosphoethanolamine (n-C14:1) + H2O => Sn-Glycero-3-phosphoethanolamine + H+ + Tetradecenoate (n-C14:1) in the cytosol. Lysophospholipase L2 (2-acylglycerophosphoethanolamine, n-C14:1), no gene assigned.
- Sn-Glycero-3-phosphoethanolamine + H2O => Ethanolamine + Glycerol 3-phosphate + H+ in the cytosol. Glycerophosphodiester phosphodiesterase (Glycerophosphoethanolamine) (EC 3.1.4.46), encoded by WP_020655190.1.
- 2-Acyl-sn-glycero-3-phosphoethanolamine (n-C18:1) + H2O => Sn-Glycero-3-phosphoethanolamine + H+ + Octadecenoate (n-C18:1) in the cytosol. Lysophospholipase L2 (2-acylglycerophosphoethanolamine, n-C18:1), no gene assigned.

Subsystem: Glycerophospholipid metabolism